Tetrahydrofolate interconversion in Hymenobacter wooponensis

Class: One-carbon metabolism. Proteins placed by automatic annotation (unreviewed entries).

Member: glycine hydroxymethyltransferase (EC 2.1.2.1). Genes: glyA (EU557_21825, A0A4Z0MDT3)
  (6R)-5,10-methylene-5,6,7,8-tetrahydrofolate + glycine + H2O = (6S)-5,6,7,8-tetrahydrofolate + L-serine [RHEA:15481]
Member: methylenetetrahydrofolate reductase (NADH) (EC 1.5.1.54); methylenetetrahydrofolate reductase [NAD(P)H] (EC 1.5.1.20). Genes: metF (EU557_09920, A0A4Z0MQX3)
  (6S)-5-methyl-5,6,7,8-tetrahydrofolate + NAD(+) = (6R)-5,10-methylene-5,6,7,8-tetrahydrofolate + NADH + H(+) [RHEA:19821]
Member: methenyltetrahydrofolate cyclohydrolase (EC 3.5.4.9); methylenetetrahydrofolate dehydrogenase (NADP(+)) (EC 1.5.1.5). Genes: folD (EU557_11365, A0A4Z0MLJ8)
  (6R)-5,10-methenyltetrahydrofolate + H2O = (6R)-10-formyltetrahydrofolate + H(+) [RHEA:23700]
  (6R)-5,10-methylene-5,6,7,8-tetrahydrofolate + NADP(+) = (6R)-5,10-methenyltetrahydrofolate + NADPH [RHEA:22812]
